Organism: Candidatus Planktophila vernalis. Proteins placed by automatic annotation (unreviewed entries).

Sub-pathway: ppGpp from GTP
Step 1 of 2: GTP diphosphokinase (EC 2.7.6.5). Genes: A7sIIA15_03340 (A0A249KSX5)
  GTP + ATP = guanosine 3'-diphosphate 5'-triphosphate + AMP [RHEA:22088]

Pathway: ppGpp biosynthesis (purine metabolism) in Candidatus Planktophila vernalis.
